Hexose metabolism in Chitinophaga eiseniae

Class: Carbohydrate metabolism. Proteins placed by automatic annotation (unreviewed entries).

Member: aldose 1-epimerase (EC 5.1.3.3). Genes: SAMN04488128_103659 (A0A1T4SVW8), HGH91_18740 (A0A847SLN6)
  alpha-D-glucose = beta-D-glucose [RHEA:10264]
